FoF1-type ATP synthase in Breznakiella homolactica RmG30

Genome GCF_016616095.2 (Spirochaetota); 1 of 12 orthologous groups present.

- AtpE, FoF1-type ATP synthase, membrane subunit c/Archaeal/vacuolar-type H+-ATPase, subunit K (COG0636; EC 7.1.2.2): JFL75_RS20570 (WP_215628536.1, 105 aa)
  ATP + H2O + 4 H(+)(in) = ADP + phosphate + 5 H(+)(out)
Not found in this genome: AtpA (COG0056), AtpD (COG0055), AtpG (COG0224), AtpH (COG0712), AtpC (COG0355), AtpB (COG0356), AtpF (COG0711), AtpI (COG3312), AtpZ (COG5336), Atp1 (COG5756), AtpR (COG5757)
